Pathway: beta-Alanine metabolism - Aeromicrobium chenweiae
KEGG pathway aez00410
Organism: Aeromicrobium chenweiae (Prokaryotes > Bacteria > Actinomycetota > Aeromicrobium)
The steps and any description are KEGG's general ones. This genome's genes are matched to them by orthology.
Class: Metabolism > Metabolism of other amino acids

[Reactions]
  Propanoyl-CoA <=> Propenoyl-CoA. Propanoyl-CoA + Oxygen <=> Propenoyl-CoA + Hydrogen peroxide (R12356, EC 1.3.3.6). Catalysed by acyl-CoA oxidase: C3E78_16365.
  Propenoyl-CoA <=> 3-Hydroxypropionyl-CoA. 3-Hydroxypropionyl-CoA <=> Propenoyl-CoA + H2O (R03045, EC 4.2.1.17). Catalysed by enoyl-CoA hydratase: C3E78_04505, C3E78_12300; 3-hydroxyacyl-CoA dehydrogenase / enoyl-CoA hydratase / 3-hydroxybutyryl-CoA epimerase: C3E78_17675.
  3-Oxopropanoate => Acetyl-CoA. 3-Oxopropanoate + CoA + NAD+ <=> Acetyl-CoA + CO2 + NADH + H+ (R00705, EC 1.2.1.18, 1.2.1.27). Catalysed by malonate-semialdehyde dehydrogenase (acetylating) / methylmalonate-semialdehyde dehydrogenase: mmsA (C3E78_05385).
  3-Oxopropanoate => Acetyl-CoA. 3-Oxopropanoate + CoA + NADP+ <=> Acetyl-CoA + CO2 + NADPH + H+ (R00706, EC 1.2.1.18). Catalysed by malonate-semialdehyde dehydrogenase (acetylating) / methylmalonate-semialdehyde dehydrogenase: mmsA.
  beta-Alanine <=> 3-Oxopropanoate. beta-Alanine + 2-Oxoglutarate <=> 3-Oxopropanoate + L-Glutamate (R00908, EC 2.6.1.19). Catalysed by 4-aminobutyrate aminotransferase / (S)-3-amino-2-methylpropionate transaminase / 5-aminovalerate transaminase: gabT (C3E78_00820).
  beta-Alanine => Pantothenate. ATP + (R)-Pantoate + beta-Alanine <=> AMP + Diphosphate + Pantothenate (R02473, EC 6.3.2.1). Catalysed by pantoate--beta-alanine ligase: C3E78_15920.
  L-Aspartate => beta-Alanine. L-Aspartate <=> beta-Alanine + CO2 (R00489, EC 4.1.1.11). Catalysed by aspartate 1-decarboxylase: C3E78_15915.
  5,6-Dihydrouracil <=> 3-Ureidopropionate. 5,6-Dihydrouracil + H2O <=> 3-Ureidopropionate (R02269, EC 3.5.2.2). Catalysed by dihydropyrimidinase: C3E78_17380.
  3-Aminopropanal => beta-Alanine. 3-Aminopropanal + NAD+ + H2O <=> beta-Alanine + NADH + H+ (R00904, EC 1.2.1.3). Catalysed by aldehyde dehydrogenase (NAD+): C3E78_02860.
  4-Aminobutyraldehyde => 4-Aminobutanoate. 4-Aminobutyraldehyde + NAD+ + H2O <=> 4-Aminobutanoate + NADH + H+ (R02549, EC 1.2.1.3). Catalysed by aldehyde dehydrogenase (NAD+): C3E78_02860.
  1,3-Diaminopropane => 3-Aminopropanal. 1,3-Diaminopropane + Oxygen + H2O <=> 3-Aminopropanal + Ammonia + Hydrogen peroxide (R03139, EC 1.4.3.21). Catalysed by primary-amine oxidase: tynA (C3E78_16630), tynA (C3E78_16735).
